MapMan bin: Multi-process regulation > phosphatidylinositol and inositol phosphate system > biosynthesis > inositol phosphate kinase activities > inositol pentakisphosphate kinase (IPK1)
Species: Sequoiadendron giganteum
Database: MapMan bin assignment (PLAZA 5.0)
Identifier: 27.5.1.5.1
Parent bin: Multi-process regulation > phosphatidylinositol and inositol phosphate system > biosynthesis > inositol phosphate kinase activities

Genes assigned to this bin (3):
- SEGI_18330
- SEGI_21240
- SEGI_34796
